Murein Recycling in Gloeomargarita lithophora Alchichica D10
Subsystem of EMBL GEMs Gloeomargarita lithophora Alchichica D10, a genome-scale metabolic model of Gloeomargarita lithophora Alchichica D10. It holds 22 reactions and 12 genes.
The model file names no subsystems; reactions are grouped by the subsystem or pathway that their identifiers have in BiGG, VMH, KEGG or MetaCyc, so a group may be only a fragment of its pathway.

1. D-alanine-D-alanine dipeptidase (ALAALAD), EC 3.4.13.22
   D-Alanyl-D-alanine + H2O -> 2 D-Alanine  (cytosol)
   Genes: WP_071453231.1

2. D alanine D alanine dipeptidase (ALAALAD_1), EC 3.4.13.22
   D-Alanyl-D-alanine + H2O -> 2 D-Alanine  (periplasm)

3. Murein D,D-endopeptidase (murein5px4p) (periplasm) (MDDEP3pp)
   H2O + Two disacharide linked murein units, pentapeptide crosslinked tetrapeptide (A2pm->D-ala) (middle of chain) -> Two linked disacharide pentapeptide and tetrapeptide murein units (uncrosslinked, middle of chain)  (periplasm)
   Genes: WP_071454084.1

4. Murein D,D-endopeptidase (murein4px4px4p) (periplasm) (MDDEP4pp)
   H2O + Three disacharide linked murein units (tetrapeptide crosslinked tetrapeptide (A2pm->D-ala) & tetrapeptide corsslinked tetrapeptide (A2pm->D-ala)) (middle of chain) -> Three disacharide linked murein units (tetrapeptide crosslinked tetrapeptide (A2pm->D-ala), one uncrosslinked tetrapaptide) (middle of chain)  (periplasm)
   Genes: WP_071454084.1

5. Murein lytic transglycosylase (murein4px4p4p) (periplasm) (MLTGY4pp)
   Three disacharide linked murein units (tetrapeptide crosslinked tetrapeptide (A2pm->D-ala), one uncrosslinked tetrapaptide) (middle of chain) -> N-Acetyl-D-glucosamine(anhydrous)N-Acetylmuramyl-tetrapeptide + Two disacharide linked murein units, tetrapeptide corsslinked tetrapeptide (A2pm->D-ala) (middle of chain)  (periplasm)
   Genes: WP_071454451.1 or WP_084111868.1

6. GlcNAc-anhMurNAc tetrapeptide transport in via proton symport (periplasm) (AGM4Pt2pp)
   N-Acetyl-D-glucosamine(anhydrous)N-Acetylmuramyl-tetrapeptide [periplasm] + H+ [periplasm] -> N-Acetyl-D-glucosamine(anhydrous)N-Acetylmuramyl-tetrapeptide [cytosol] + H+ [cytosol]

7. N-Acetyl-D-glucosamine(anhydrous)N-Acetylmuramyl-tetrapeptide beta -1,4-N-acetylglucosaminidase (AGM4PH)
   N-Acetyl-D-glucosamine(anhydrous)N-Acetylmuramyl-tetrapeptide + H2O -> N-Acetyl-D-glucosamine + 1,6-anhydrous-N-Acetylmuramyl-tetrapeptide  (cytosol)
   Genes: WP_071454021.1 or WP_071455110.1

8. N-acetylglucosamine kinase (ACGAMK), EC 2.7.1.59
   N-Acetyl-D-glucosamine + ATP -> N-Acetyl-D-glucosamine 6-phosphate + ADP + H+  (cytosol)

9. Anhydrous-N-Acetylmuramyl-tetrapeptide L,D-carboxypeptidase (AM4PCP)
   1,6-anhydrous-N-Acetylmuramyl-tetrapeptide + H2O -> D-Alanine + 1,6-anhydrous-N-Acetylmuramyl-tripeptide  (cytosol)

10. Anhydrous-N-Acetylmuramyl-tripeptide amidase (AM3PA)
   1,6-anhydrous-N-Acetylmuramyl-tripeptide + H2O -> L-alanine-D-glutamate-meso-2,6-diaminoheptanedioate + 1,6-anhydrous-N-Acetylmuramate  (cytosol)

11. UDP-N-acetylmuramate:L-alanyl-gamma-D-glutamyl-meso-diaminopimelate ligase (UM3PL)
   L-alanine-D-glutamate-meso-2,6-diaminoheptanedioate + ATP + UDP-N-acetylmuramate -> ADP + H+ + Phosphate + UDP-N-acetylmuramoyl-L-alanyl-D-gamma-glutamyl-meso-2,6-diaminopimelate  (cytosol)

12. 1,6-anhydrous-N-Acetylmuramate kinase (ANHMK)
   1,6-anhydrous-N-Acetylmuramate + ATP + H2O -> N-acetylmuramate 6-phosphate + ADP + H+  (cytosol)
   Genes: WP_071455411.1

13. Murein D,D-endopeptidase (murein4px4p) (periplasm) (MDDEP1pp)
   H2O + Two disacharide linked murein units, tetrapeptide corsslinked tetrapeptide (A2pm->D-ala) (middle of chain) -> Two linked disacharide tetrapeptide murein units (uncrosslinked, middle of chain)  (periplasm)
   Genes: WP_071454084.1

14. Murein lytic transglycosylase (murein4p4p) (periplasm) (MLTGY1pp)
   Two linked disacharide tetrapeptide murein units (uncrosslinked, middle of chain) -> 2 N-Acetyl-D-glucosamine(anhydrous)N-Acetylmuramyl-tetrapeptide  (periplasm)
   Genes: WP_071454451.1 or WP_084111868.1

15. Murein L,D-endopeptidase (murein3px3p) (periplasm) (MLDEP1pp)
   H2O + Two disacharide linked murein units, tripeptide crosslinked tripeptide (A2pm->A2pm) (middle of chain) -> Two linked disacharide tripeptide murein units (uncrosslinked, middle of chain)  (periplasm)
   Genes: WP_071453370.1 or WP_071455310.1 or WP_071455699.1 or WP_084111687.1 or WP_099092541.1

16. Murein lytic transglycosylase (murein3p3p) (periplasm) (MLTGY3pp)
   Two linked disacharide tripeptide murein units (uncrosslinked, middle of chain) -> 2 N-Acetyl-D-glucosamine(anhydrous)N-Acetylmuramyl-tripeptide  (periplasm)
   Genes: WP_071454451.1 or WP_084111868.1

17. GlcNAc-anhMurNAc tripeptide transport in via proton symport (periplasm) (AGM3Pt2pp)
   N-Acetyl-D-glucosamine(anhydrous)N-Acetylmuramyl-tripeptide [periplasm] + H+ [periplasm] -> N-Acetyl-D-glucosamine(anhydrous)N-Acetylmuramyl-tripeptide [cytosol] + H+ [cytosol]

18. N-Acetyl-D-glucosamine(anhydrous)N-Acetylmuramyl-tripeptide amidase (AGM3PA)
   N-Acetyl-D-glucosamine(anhydrous)N-Acetylmuramyl-tripeptide + H2O -> L-alanine-D-glutamate-meso-2,6-diaminoheptanedioate + N-Acetyl-D-glucosamine(anhydrous)N-Acetylmuramic acid  (cytosol)

19. N-Acetyl-D-glucosamine(anhydrous)N-Acetylmuramyl beta -1,4-N-acetylglucosaminidase (AGMH)
   N-Acetyl-D-glucosamine(anhydrous)N-Acetylmuramic acid + H2O -> N-Acetyl-D-glucosamine + 1,6-anhydrous-N-Acetylmuramate  (cytosol)
   Genes: WP_071454021.1 or WP_071455110.1

20. N-Acetyl-D-glucosamine(anhydrous)N-Acetylmuramyl-tripeptide beta -1,4-N-acetylglucosaminidase (AGM3PH)
   N-Acetyl-D-glucosamine(anhydrous)N-Acetylmuramyl-tripeptide + H2O -> N-Acetyl-D-glucosamine + 1,6-anhydrous-N-Acetylmuramyl-tripeptide  (cytosol)
   Genes: WP_071454021.1 or WP_071455110.1

21. Murein L,D-endopeptidase (murein5px3p) (periplasm) (MLDEP2pp)
   H2O + Two disacharide linked murein units, pentapeptide corsslinked tripeptide (A2pm->A2pm) (middle of chain) -> Two linked disacharide pentapeptide and tripeptide murein units (uncrosslinked, middle of chain)  (periplasm)
   Genes: WP_071453370.1 or WP_071455310.1 or WP_071455699.1 or WP_084111687.1 or WP_099092541.1

22. Murein lytic transglycosylase (murein4p3p) (periplasm) (MLTGY2pp)
   Two linked disacharide tetrapeptide and tripeptide murein units (uncrosslinked, middle of chain) -> N-Acetyl-D-glucosamine(anhydrous)N-Acetylmuramyl-tripeptide + N-Acetyl-D-glucosamine(anhydrous)N-Acetylmuramyl-tetrapeptide  (periplasm)
   Genes: WP_071454451.1 or WP_084111868.1